Cell wall organisation > hemicellulose > xyloglucan > modification and degradation
Zea mays, MapMan bin assignment (MapMan store resource 537)

Identifier: 21.2.1.2
Parent bin: Cell wall organisation > hemicellulose > xyloglucan
Child terms with annotated genes: Cell wall organisation > hemicellulose > xyloglucan > modification and degradation > xyloglucan O-acetyltransferase (AXY9) (2); Cell wall organisation > hemicellulose > xyloglucan > modification and degradation > xyloglucan O-acetyltransferase (AXY4) (2); Cell wall organisation > hemicellulose > xyloglucan > modification and degradation > 1,2-alpha-fucosidase (1); Cell wall organisation > hemicellulose > xyloglucan > modification and degradation > 1,2-beta-galactosidase (1); Cell wall organisation > hemicellulose > xyloglucan > modification and degradation > 1,6-alpha-xylosidase (1); Cell wall organisation > hemicellulose > xyloglucan > modification and degradation > xyloglucan endotransglucosylase/hydrolase (3); Cell wall organisation > hemicellulose > xyloglucan > modification and degradation > alpha-L-fucosidase (FXG) (1)

Cell wall organisation > hemicellulose > xyloglucan > modification and degradation > xyloglucan O-acetyltransferase (AXY9) (2):
LOC100277844 LOC103639089

Cell wall organisation > hemicellulose > xyloglucan > modification and degradation > xyloglucan O-acetyltransferase (AXY4) (2):
LOC100191567 Zm00001d005678

Cell wall organisation > hemicellulose > xyloglucan > modification and degradation > 1,2-alpha-fucosidase (1):
LOC103638898

Cell wall organisation > hemicellulose > xyloglucan > modification and degradation > 1,2-beta-galactosidase (1):
- LOC100285111 (uncharacterized LOC100285111)

Cell wall organisation > hemicellulose > xyloglucan > modification and degradation > 1,6-alpha-xylosidase (1):
LOC100501905

Cell wall organisation > hemicellulose > xyloglucan > modification and degradation > xyloglucan endotransglucosylase/hydrolase (3):
LOC100194192, LOC100273667, LOC100282047

Cell wall organisation > hemicellulose > xyloglucan > modification and degradation > alpha-L-fucosidase (FXG) (1):
- LOC606473 (acetylcholinesterase 1)
